One subsystem of Agreia_sp__Leaf335_SEED_model (roschlec/phdproject), a genome-scale metabolic model of Agreia sp. Leaf335: 16 reactions and 1 gene.
The model file names no subsystems; reactions are grouped by the subsystem or pathway that their identifiers have in BiGG, VMH, KEGG or MetaCyc, so a group may be only a fragment of its pathway.

reaction | equation | compartment | EC | gene rule | PMID
CTP:3-deoxy-D-manno-octulosonate cytidylyltransferase | CTP + KDO → PPi + H+ + CMP-KDO | cytosol_0 | 2.7.7.38 | fig|1736340.4.peg.958 | -
CMP 3 deoxy D manno oct 2 ulosonate KDO lipid IVA 3 deoxy D manno oct 2 ulosonate transferase | CMP-KDO + KDO-lipid IV(A) → kdo2-lipid iva + CMP + H+ | cytosol_0 | 2.4.99.13 | unknown gene | -
Endotoxin Synthesis (lauroyl transferase) | Dodecanoyl-ACP + kdo2-lipid iva → Lauroyl-KDO2-lipid IV(A) + ACP | cytosol_0 | 2.3.1.-, 2.3.1.241 | unknown gene | -
Endotoxin Synthesis (myristoyl transferase) | Lauroyl-KDO2-lipid IV(A) + Myristoyl-ACP → ACP + kdo2-lipid a | cytosol_0 | 2.3.1.- | unknown gene | -
CMP 3 deoxy D manno oct 2 ulosonate lipid IVA 3 deoxy D manno oct 2 ulosonate transferase | Lipid IV(A) + CMP-KDO → H+ + KDO-lipid IV(A) + CMP | cytosol_0 | 2.4.99.12 | unknown gene | -
3 Hydroxytetradecanoly acyl carrier protein UDP N acetyl glucosamine 3 O 3 hydroxytetradecanoyltransferase | UDP-N-acetylglucosamine + HMA + H+ → ACP + UDP-3-O-(beta-hydroxymyristoyl)-N-acetylglucosamine | cytosol_0 | 2.3.1.129 | unknown gene | -
UDP 3 O 3R 3 hydroxymyristoyl N acetylglucosamine amidohydrolase | H2O + UDP-3-O-(beta-hydroxymyristoyl)-N-acetylglucosamine → UDP-3-O-(beta-hydroxymyristoyl)-D-glucosamine + Acetate | cytosol_0 | 3.5.1.108 | unknown gene | -
3R 3 hydroxymyristoyl acyl carrier protein UDP 3 O 3R 3 hydroxymyristoyl alpha D glucosamine N acetyltransferase | HMA + UDP-3-O-(beta-hydroxymyristoyl)-D-glucosamine → UDP-2,3-bis(3-hydroxytetradecanoyl)glucosamine + ACP | cytosol_0 | 2.3.1.191 | unknown gene | -
UDP 2 3 bis3 hydroxytetradecanoylglucosamine 2 3 bis 3 hydroxytetradecanoyl alpha D glucosaminyl 1 phosphate 2 3 bis3 hydroxytetradecanoyl glucosaminyltransferase | Lipid X + UDP-2,3-bis(3-hydroxytetradecanoyl)glucosamine → UDP + Lipid A disaccharide | cytosol_0 | 2.4.1.182 | unknown gene | -
ATP 2 3 2 3 tetrakis3 hydroxytetradecanoyl D glucosaminyl beta D 1 6 glucosaminyl alpha phosphate 4 O phosphotransferase | ATP + Lipid A disaccharide → H+ + ADP + Lipid IV(A) | cytosol_0 | 2.7.1.130 | unknown gene | -
UDP 2 3 bis3R 3 hydroxymyristoyl alpha D glucosamine 2 3 bis3R 3 hydroxymyristoyl beta D glucosaminyl 1 phosphate phosphohydrolase | UDP-2,3-bis(3-hydroxytetradecanoyl)glucosamine + H2O → 2 H+ + Lipid X + UMP | cytosol_0 | 3.6.1.54 | unknown gene | -
D glycero beta D manno heptose 7 phosphate aldose ketose isomerase | Sedoheptulose7-phosphate → D-Glycero-D-manno-heptose7-phosphate | cytosol_0 | 5.3.1.28 | unknown gene | -
ATP D glycero beta D manno heptose 7 phosphate 1 phosphotransferase | D-Glycero-D-manno-heptose7-phosphate + ATP → H+ + ADP + D-Glycero-D-manno-heptose1-7-bisphosphate | cytosol_0 | 2.7.1.167 | unknown gene | -
D glycero beta D manno heptose 1 7 bisphosphate 7 phosphohydrolase | H2O + D-Glycero-D-manno-heptose1-7-bisphosphate → Phosphate + D-Glycero-D-manno-heptose1-phosphate | cytosol_0 | 3.1.3.82 | unknown gene | -
ATP D glycero beta D manno heptose 1 phosphate adenylyltransferase | D-Glycero-D-manno-heptose1-phosphate + ATP → ADP-D-glycero-D-manno-heptose + PPi | cytosol_0 | 2.7.7.70 | unknown gene | -
ADP-D-glycero-D-manno-heptose 6-epimerase | ADP-D-glycero-D-manno-heptose → ADP-L-glycero-D-manno-heptose | cytosol_0 | 5.1.3.20 | unknown gene | -

Subsystem: Lipopolysaccharide biosynthesis